hereditary arterial and articular multiple calcification syndrome
Mus musculus, Rat Genome Database disease ontology annotations

A syndrome characterized by adult onset of calcification of arteries in the lower extremities and of the hand and foot capsule joints that has material basis in homozygous or compound heterozygous mutation in the NT5E gene on chromosome 6q14.3.

Identifier: DOID:0111582
Synonyms: ACDC; arterial calcification and distal joint calcification; arterial calcification due to CD73 deficiency; arterial calcification due to deficiency of CD73; calcification of joints and arteries; CALJA
Parent terms: is a autosomal recessive disease; is a vascular disease; is a calcinosis; is a syndrome; is a arthropathy
Child terms with annotated genes: Aortic Calcification (11); Coronary Artery Calcification (3)
Evidence codes: ISO sequence orthology

Genes annotated directly (2):
- Nt5e (5' nucleotidase, ecto): ISO from CTD; ISO from OMIM; ISO from ClinVar PMID:21288095
- Tnfrsf11b (tumor necrosis factor receptor superfamily, member 11b (osteoprotegerin)): ISO PMID:22386825

Further genes annotated to more specific terms (13):
Ager, Agt, Atp5f1d, Enpp1, Grp, Gsn, Phactr1, Runx2, Slc20a2, Sod1, Sod2, Trappc12, Vkorc1
